# RNA biosynthesis > RNA polymerase II-dependent transcription > transcription initiation > TFIIe basal transcription factor heterodimer > subunit alpha

Organism: Erigeron canadensis
Source: MapMan bin assignment (PLAZA 5.0)

Genes assigned to this bin (1):
- ECA234G2517

Identifier: 15.3.3.3.1
Parent bin: RNA biosynthesis > RNA polymerase II-dependent transcription > transcription initiation > TFIIe basal transcription factor heterodimer
